Pantothenate and CoA biosynthesis - Candidatus Planktophila dulcis
KEGG pathway plak00770
Organism: Candidatus Planktophila dulcis (Prokaryotes > Bacteria > Actinomycetota > Planktophila)
Genes are placed on KEGG's reference pathway by orthology. The organism may not use every step.
Class: Metabolism > Metabolism of cofactors and vitamins

## Coenzyme A biosynthesis, pantothenate => CoA (module M00120, complete in this genome)
1) Pantothenate => D-4'-Phosphopantothenate. ATP + Pantothenate <=> ADP + D-4'-Phosphopantothenate (R03018, EC 2.7.1.33). Catalysed by type III pantothenate kinase: A1s21155_06150.
2) D-4'-Phosphopantothenate => (R)-4'-Phosphopantothenoyl-L-cysteine. CTP + D-4'-Phosphopantothenate + L-Cysteine <=> CMP + Diphosphate + (R)-4'-Phosphopantothenoyl-L-cysteine (R04231, EC 6.3.2.5). Catalysed by phosphopantothenoylcysteine decarboxylase / phosphopantothenate---cysteine ligase: A1s21155_03540.
3) (R)-4'-Phosphopantothenoyl-L-cysteine => Pantetheine 4'-phosphate. (R)-4'-Phosphopantothenoyl-L-cysteine <=> Pantetheine 4'-phosphate + CO2 (R03269, EC 4.1.1.36). Catalysed by phosphopantothenoylcysteine decarboxylase / phosphopantothenate---cysteine ligase: A1s21155_03540.
4) Pantetheine 4'-phosphate <=> Dephospho-CoA. ATP + Pantetheine 4'-phosphate <=> Diphosphate + Dephospho-CoA (R03035, EC 2.7.7.3). Catalysed by pantetheine-phosphate adenylyltransferase: A1s21155_04320.
5) Dephospho-CoA => CoA. ATP + Dephospho-CoA <=> ADP + CoA (R00130, EC 2.7.1.24). Catalysed by dephospho-CoA kinase: A1s21155_03020.

## Pantothenate biosynthesis, valine/L-aspartate => pantothenate (module M00119, partly present)
1) L-Valine <=> 3-Methyl-2-oxobutanoic acid. L-Valine + 2-Oxoglutarate <=> 3-Methyl-2-oxobutanoic acid + L-Glutamate (R01214, EC 2.6.1.42). Catalysed by branched-chain amino acid aminotransferase: A1s21155_03765, A1s21155_04630.
2) 3-Methyl-2-oxobutanoic acid => 2-Dehydropantoate. 5,10-Methylenetetrahydrofolate + 3-Methyl-2-oxobutanoic acid + H2O <=> Tetrahydrofolate + 2-Dehydropantoate (R01226, EC 2.1.2.11). Catalysed by 3-methyl-2-oxobutanoate hydroxymethyltransferase: A1s21155_01755.
3) 2-Dehydropantoate <=> (R)-Pantoate. Reaction R02472. No gene is listed for this step.
4) New starting compound: L-Aspartate => beta-Alanine. Reaction R00489. No gene is listed for this step.
5) (R)-Pantoate + beta-Alanine => Pantothenate. ATP + (R)-Pantoate + beta-Alanine <=> AMP + Diphosphate + Pantothenate (R02473, EC 6.3.2.1). Catalysed by pantoate--beta-alanine ligase: A1s21155_06165.

## Further reactions
- 3-Aminopropanal => beta-Alanine. 3-Aminopropanal + NAD+ + H2O <=> beta-Alanine + NADH + H+ (R00904, EC 1.2.1.3). Catalysed by aldehyde dehydrogenase (NAD+): A1s21155_05265.
- CoA + Apo-[acyl-carrier protein] => Acyl-carrier protein + Adenosine 3',5'-bisphosphate. CoA + Apo-[acyl-carrier protein] <=> Adenosine 3',5'-bisphosphate + Acyl-carrier protein (R01625, EC 2.7.8.7). Catalysed by holo-[acyl-carrier protein] synthase: A1s21155_05485.
- Pyruvate => (S)-2-Acetolactate. (S)-2-Acetolactate + CO2 <=> 2 Pyruvate (R00226, EC 2.2.1.6). Catalysed by acetolactate synthase I/II/III large subunit: A1s21155_04655; acetolactate synthase I/III small subunit: A1s21155_04650.
- (S)-2-Acetolactate => (R)-2,3-Dihydroxy-3-methylbutanoate. (R)-2,3-Dihydroxy-3-methylbutanoate + NADP+ <=> (S)-2-Acetolactate + NADPH + H+ (R04439, EC 1.1.1.86). Catalysed by ketol-acid reductoisomerase: A1s21155_04645.
- (R)-2,3-Dihydroxy-3-methylbutanoate => 3-Methyl-2-oxobutanoic acid. (R)-2,3-Dihydroxy-3-methylbutanoate <=> 3-Methyl-2-oxobutanoic acid + H2O (R04441, EC 4.2.1.9). Catalysed by dihydroxy-acid dehydratase: A1s21155_04660.
- Pantetheine => Pantetheine 4'-phosphate. ATP + Pantetheine <=> ADP + Pantetheine 4'-phosphate (R02971, EC 2.7.1.33). Catalysed by type III pantothenate kinase: A1s21155_06150.
- N-((R)-Pantothenoyl)-L-cysteine => (R)-4'-Phosphopantothenoyl-L-cysteine. ATP + N-((R)-Pantothenoyl)-L-cysteine <=> ADP + (R)-4'-Phosphopantothenoyl-L-cysteine (R04391, EC 2.7.1.33). Catalysed by type III pantothenate kinase: A1s21155_06150.

## Modules complete in this genome
- Valine/isoleucine biosynthesis, pyruvate => valine / 2-oxobutanoate => isoleucine (M00019)
- Coenzyme A biosynthesis, pantothenate => CoA (M00120)
